RNA processing > organelle machinery > plastidial mRNA stabilisation > ribonucleoprotein (CP31)
Olea europaea, MapMan bin assignment (PLAZA 5.0)

Identifier: 16.11.2.2
Parent bin: RNA processing > organelle machinery > plastidial mRNA stabilisation

Genes assigned to this bin (3):
- Oeu023463.1
- Oeu045494.1
- Oeu023837.1
